LPS lipid A biosynthesis in Labilibaculum manganireducens

Class: Bacterial outer membrane biogenesis. Proteins placed by automatic annotation (unreviewed entries).

Member: UDP-3-O-(3-hydroxymyristoyl)glucosamine N-acyltransferase (EC 2.3.1.191). Genes: lpxD (BZG01_11055, A0A2N3I7V9)
  a UDP-3-O-[(3R)-3-hydroxyacyl]-alpha-D-glucosamine + a (3R)-hydroxyacyl-[ACP] = a UDP-2-N,3-O-bis[(3R)-3-hydroxyacyl]-alpha-D-glucosamine + holo-[ACP] + H(+) [RHEA:53836]
